# Taurine and hypotaurine metabolism - Pasteurella dagmatis
KEGG pathway pdag00430
Organism: Pasteurella dagmatis (Prokaryotes > Bacteria > other Gammaproteobacteria > Pasteurella)
Derived from the reference map by orthology, which does not show that the pathway is active here.
Class: Metabolism > Metabolism of other amino acids

Phosphate acetyltransferase-acetate kinase pathway, acetyl-CoA => acetate (module M00579, complete in this genome)
Step 1: Acetyl-CoA <=> Acetyl phosphate. Acetyl-CoA + Orthophosphate <=> CoA + Acetyl phosphate (R00230, EC 2.3.1.8). Catalysed by phosphate acetyltransferase: pta (4362423_00699).
Step 2: Acetyl phosphate <=> Acetate. ATP + Acetate <=> ADP + Acetyl phosphate (R00315, EC 2.7.2.1). Catalysed by acetate kinase: ackA (4362423_00700).

Modules complete in this genome
  Phosphate acetyltransferase-acetate kinase pathway, acetyl-CoA => acetate (M00579)
